Lipoprotein biosynthesis (signal peptide cleavage) in Caldovatus sediminis

Class: Protein modification. Proteins placed by automatic annotation (unreviewed entries).

Other members. Genes: lspA (GCM10010964_23580, A0A8J2ZC51)
